Phospholipid metabolism in Candidatus Phytoplasma ziziphi

Class: Lipid metabolism. Proteins placed by automatic annotation (unreviewed entries).

Member: acyl phosphate:glycerol-3-phosphate acyltransferase (EC 2.3.1.275). Genes: plsY (CWO85_00240, A0A660HMF8)
  an acyl phosphate + sn-glycerol 3-phosphate = a 1-acyl-sn-glycero-3-phosphate + phosphate [RHEA:34075]
Member: phosphate acyltransferase (EC 2.3.1.274). Genes: plsX (CWO85_00580, A0A660HMM5)
  a fatty acyl-[ACP] + phosphate = an acyl phosphate + holo-[ACP] [RHEA:42292]
